Organism: Mycolicibacterium confluentis. Proteins placed by automatic annotation (unreviewed entries).

Other members. Genes: MCNF_01460 (A0A7I7XQM3), MCNF_01450 (A0A7I7XQS1), MCNF_01490 (A0A7I7XQW0), MCNF_01480 (A0A7I7XR32), MCNF_01470 (A0A7I7XRE0), mbtF (MCNF_14810, A0A7I7XUC2), mbtE (MCNF_14800, A0A7I7XUE4), mbtB (MCNF_14760, A0A7I7XUM1), MCNF_32370 (A0A7I7Y0T4), MCNF_49050 (A0A7I7Y3L0), MCNF_49040 (A0A7I7Y3W5), MCNF_49060 (A0A7I7Y5X6)

Pathway: mycobactin biosynthesis (siderophore biosynthesis) in Mycolicibacterium confluentis.
